(R)-pantothenate biosynthesis in Vibrio halioticoli NBRC 102217

Class: Cofactor biosynthesis. Proteins placed by automatic annotation (unreviewed entries).

Sub-pathway: (R)-pantoate from 3-methyl-2-oxobutanoate
Step 1 of 2: 3-methyl-2-oxobutanoate hydroxymethyltransferase (EC 2.1.2.11). Genes: panB (VHA01S_050_00110, V5F576)
  (6R)-5,10-methylene-5,6,7,8-tetrahydrofolate + 3-methyl-2-oxobutanoate + H2O = 2-dehydropantoate + (6S)-5,6,7,8-tetrahydrofolate [RHEA:11824]
Step 2 of 2: 2-dehydropantoate 2-reductase (EC 1.1.1.169). Genes: panE (VHA01S_057_00140, V5FGF3)
  (R)-pantoate + NADP(+) = 2-dehydropantoate + NADPH + H(+) [RHEA:16233]

Sub-pathway: (R)-pantothenate from (R)-pantoate and beta-alanine
Step 1 of 1: pantoate--beta-alanine ligase (AMP-forming) (EC 6.3.2.1). Genes: panC (VHA01S_050_00100, V5FFX2)
  (R)-pantoate + beta-alanine + ATP = (R)-pantothenate + AMP + diphosphate + H(+) [RHEA:10912]
